RAS processing

Organism: Plasmodium falciparum
Source: Reactome R-PFA-9648002

Inferred computationally, by protein orthology, from the curated human pathway; names of forms and residue numbers follow that pathway's proteins.

Evidence (PubMed): 21779505, 29311131

Parent pathway: RAF/MAP kinase cascade

Steps (the source gives no order):

Step 1. FNTB inhibitors bind FNTA:FNTB
Reaction: FNTA:FNTB + FNTB inhibitors → FNTA:FNTB:FTase inhibitors
Takes place in: cytosol
Where:
  FNTA:FNTB = complex of FNTB (PF3D7_1147500), FNTA(2-379) (PF3D7_1242600)
  FNTB inhibitors = any of tipifarnib, lonafarnib, BMS-214662, FTI 276, L-739,750, L-778123, LB42908
  tipifarnib = tipifarnib [Guide to Pharmacology:8025]
  lonafarnib = lonafarnib [Guide to Pharmacology:8024]
  BMS-214662 = BMS-214662 [Guide to Pharmacology:8026]
  FTI 276 = FTI 276 [Guide to Pharmacology:6531]
  L-739,750 = L-739,750 [Guide to Pharmacology:8030]
  L-778123 = L-778123 [PubChem Compound:216453]
  LB42908 = LB42908 [Guide to Pharmacology:8028]
  FNTA:FNTB:FTase inhibitors = complex of FNTA:FNTB, FNTB inhibitors
Evidence (PubMed): 21779505, 11120601, 27396271, 11196150, 32877642, 9822558, 9810004

Step 2. Palmostatin B binds RAS depalmitoylases
Reaction: LYPLA1 dimer, ABHD17A,B,C + Palmostatin B → Palmostatin B:LYPLA1 dimer, ABHD17A,B,C
Takes place in: cytosol
Where:
  LYPLA1 dimer, ABHD17A,B,C = any of Homologues of ABHD17A, Homologues of ABHD17B, Homologues of ABHD17C
  Homologues of ABHD17A = any of ABHD17A (PF3D7_0805000), ABHD17A (PF3D7_0630100), ABHD17A (PF3D7_0403800), ABHD17A (PF3D7_0728700), ABHD17A (PF3D7_1120400)
  Homologues of ABHD17B = any of ABHD17B (PF3D7_0805000), ABHD17B (PF3D7_0630100), ABHD17B (PF3D7_0403800), ABHD17B (PF3D7_0728700), ABHD17B (PF3D7_1120400)
  Homologues of ABHD17C = any of ABHD17C (PF3D7_0403800), ABHD17C (PF3D7_1120400)
  Palmostatin B = Palmostatin B [PubChem Compound:45100481]
  Palmostatin B:LYPLA1 dimer, ABHD17A,B,C = complex of LYPLA1 dimer, ABHD17A,B,C, Palmostatin B
Evidence (PubMed): 21905186, 26701913, 28630138, 21905185, 22144181, 26771141, 20418879

Genes (7): PF3D7_0403800, PF3D7_0630100, PF3D7_0728700, PF3D7_0805000, PF3D7_1120400, PF3D7_1147500, PF3D7_1242600